Organism: Roseovarius atlanticus. Proteins placed by automatic annotation (unreviewed entries).

Sub-pathway: protoheme from protoporphyrin-IX
Step 1 of 1: protoporphyrin ferrochelatase (EC 4.98.1.1); coproporphyrin ferrochelatase (EC 4.99.1.9). Genes: hemH (XM53_16815, A0A0T5NQW1)
  heme b + 2 H(+) = protoporphyrin IX + Fe(2+) [RHEA:22584]
  Fe-coproporphyrin III + 2 H(+) = coproporphyrin III + Fe(2+) [RHEA:49572]

Pathway: protoheme biosynthesis (porphyrin-containing compound metabolism) in Roseovarius atlanticus.
